Lipid metabolism > lipid trafficking > endoplasmic reticulum-plasma membrane lipid transfer > lipid transfer protein (ORP3a)
Cenchrus purpureus, MapMan bin assignment (PLAZA 5.0)

Identifier: 5.8.1.1
Parent bin: Lipid metabolism > lipid trafficking > endoplasmic reticulum-plasma membrane lipid transfer

Genes assigned to this bin (2):
- GWHGAORA055441
- GWHGAORA027090
